A KEGG organism pathway
Organism: Gordonia otitidis (Prokaryotes > Bacteria > Actinomycetota > Gordonia)
Projected from a reference pathway through KEGG orthologs, so not all of it need apply to this organism.

Reaction sequence 1
1) Acetyl-CoA + Oxaloacetate <=> Citrate. Citrate + CoA <=> Acetyl-CoA + H2O + Oxaloacetate (R00351, EC 2.3.3.1, 2.3.3.5). Catalysed by citrate synthase: LK459_01615, LK459_04230, LK459_04305, LK459_10515, LK459_10520.
2) Citrate <=> Isocitrate. Citrate <=> cis-Aconitate + H2O (R01325, EC 4.2.1.3). Catalysed by aconitate hydratase: LK459_21820. Then: Isocitrate <=> cis-Aconitate + H2O (R01900, EC 4.2.1.3). Catalysed by aconitate hydratase: LK459_21820. Alternatively: Citrate <=> Isocitrate (R01324, EC 4.2.1.3). Catalysed by aconitate hydratase: LK459_21820.
3) Isocitrate => 2-Oxoglutarate. Isocitrate + NADP+ <=> Oxalosuccinate + NADPH + H+ (R01899, EC 1.1.1.42). Catalysed by isocitrate dehydrogenase: LK459_21185. Then: Oxalosuccinate <=> 2-Oxoglutarate + CO2 (R00268, EC 1.1.1.42). Catalysed by isocitrate dehydrogenase: LK459_21185. Alternatively: Isocitrate + NADP+ <=> 2-Oxoglutarate + CO2 + NADPH + H+ (R00267, EC 1.1.1.42). Catalysed by isocitrate dehydrogenase: LK459_21185.
4) 2-Oxoglutarate + Enzyme N6-(lipoyl)lysine => [Dihydrolipoyllysine-residue succinyltransferase] S-succinyldihydrolipoyllysine. 2-Oxoglutarate + Thiamin diphosphate <=> 3-Carboxy-1-hydroxypropyl-ThPP + CO2 (R00621, EC 1.2.4.2). Catalysed by multifunctional 2-oxoglutarate metabolism enzyme: LK459_01255. Then: 3-Carboxy-1-hydroxypropyl-ThPP + Enzyme N6-(lipoyl)lysine <=> [Dihydrolipoyllysine-residue succinyltransferase] S-succinyldihydrolipoyllysine + Thiamin diphosphate (R03316, EC 1.2.4.2). Catalysed by multifunctional 2-oxoglutarate metabolism enzyme: LK459_01255. Alternatively: 2-Oxoglutarate + Enzyme N6-(lipoyl)lysine <=> [Dihydrolipoyllysine-residue succinyltransferase] S-succinyldihydrolipoyllysine + CO2 (R01700, EC 1.2.4.2). Catalysed by multifunctional 2-oxoglutarate metabolism enzyme: LK459_01255.
5) [Dihydrolipoyllysine-residue succinyltransferase] S-succinyldihydrolipoyllysine <=> Succinyl-CoA + Enzyme N6-(dihydrolipoyl)lysine. Succinyl-CoA + Enzyme N6-(dihydrolipoyl)lysine <=> CoA + [Dihydrolipoyllysine-residue succinyltransferase] S-succinyldihydrolipoyllysine (R02570, EC 2.3.1.61). Catalysed by multifunctional 2-oxoglutarate metabolism enzyme: LK459_01255.
6) Enzyme N6-(dihydrolipoyl)lysine <=> Enzyme N6-(lipoyl)lysine. Enzyme N6-(dihydrolipoyl)lysine + NAD+ <=> Enzyme N6-(lipoyl)lysine + NADH + H+ (R07618, EC 1.8.1.4). Catalysed by dihydrolipoyl dehydrogenase: lpdA (LK459_05940).
7) Succinyl-CoA <=> Succinate. ATP + Succinate + CoA <=> ADP + Orthophosphate + Succinyl-CoA (R00405, EC 6.2.1.5). Catalysed by succinyl-CoA synthetase alpha subunit: sucD (LK459_03795); succinyl-CoA synthetase beta subunit: sucC (LK459_03800).
8) Succinate <=> Fumarate. Quinone + Succinate <=> Hydroquinone + Fumarate (R02164, EC 1.3.5.1). Catalysed by succinate dehydrogenase flavoprotein subunit: sdhA (LK459_01810), LK459_15940; succinate dehydrogenase iron-sulfur subunit: LK459_01815, LK459_15935; succinate dehydrogenase cytochrome b subunit: sdhC (LK459_01800), LK459_15945; succinate dehydrogenase membrane anchor subunit: LK459_01805.
9) Fumarate <=> (S)-Malate. (S)-Malate <=> Fumarate + H2O (R01082, EC 4.2.1.2). Catalysed by fumarate hydratase, class I: LK459_02300; fumarate hydratase, class II: LK459_02305.
10) (S)-Malate => Oxaloacetate. (S)-Malate + NAD+ <=> Oxaloacetate + NADH + H+ (R00342, EC 1.1.1.37). Catalysed by malate dehydrogenase: LK459_20435. Alternatively: (S)-Malate + Quinone <=> Oxaloacetate + Hydroquinone (R00361, EC 1.1.5.4). Catalysed by malate dehydrogenase (quinone): mqo (LK459_00065).

Reaction sequence 2
1) Pyruvate + Thiamin diphosphate => 2-(alpha-Hydroxyethyl)thiamine diphosphate. Pyruvate + Thiamin diphosphate <=> 2-(alpha-Hydroxyethyl)thiamine diphosphate + CO2 (R00014, EC 1.2.4.1). Catalysed by pyruvate dehydrogenase E1 component: aceE (LK459_18910).
2) 2-(alpha-Hydroxyethyl)thiamine diphosphate + Enzyme N6-(lipoyl)lysine <=> [Dihydrolipoyllysine-residue acetyltransferase] S-acetyldihydrolipoyllysine + Thiamin diphosphate (R03270, EC 1.2.4.1). Catalysed by pyruvate dehydrogenase E1 component: aceE.
3) [Dihydrolipoyllysine-residue acetyltransferase] S-acetyldihydrolipoyllysine <=> Acetyl-CoA + Enzyme N6-(dihydrolipoyl)lysine. Acetyl-CoA + Enzyme N6-(dihydrolipoyl)lysine <=> CoA + [Dihydrolipoyllysine-residue acetyltransferase] S-acetyldihydrolipoyllysine (R02569, EC 2.3.1.12). Catalysed by pyruvate dehydrogenase E2 component (dihydrolipoyllysine-residue acetyltransferase): sucB (LK459_19145).
- Alternative to steps 1-3: Pyruvate => Acetyl-CoA. Pyruvate + CoA + NAD+ <=> Acetyl-CoA + CO2 + NADH + H+ (R00209, EC 1.2.1.104). Catalysed by pyruvate dehydrogenase E1 component: aceE; dihydrolipoyl dehydrogenase: lpdA; pyruvate dehydrogenase E2 component (dihydrolipoyllysine-residue acetyltransferase): sucB.
4) Enzyme N6-(dihydrolipoyl)lysine <=> Enzyme N6-(lipoyl)lysine. Reaction R07618 (lpdA), as in step 6 of reaction sequence 1.

Further reactions
- Oxaloacetate => Phosphoenolpyruvate. GTP + Oxaloacetate <=> GDP + Phosphoenolpyruvate + CO2 (R00431, EC 4.1.1.32). Catalysed by phosphoenolpyruvate carboxykinase (GTP): LK459_10975.
- Oxaloacetate => Phosphoenolpyruvate. ITP + Oxaloacetate <=> IDP + Phosphoenolpyruvate + CO2 (R00726, EC 4.1.1.32). Catalysed by phosphoenolpyruvate carboxykinase (GTP): LK459_10975.
- Pyruvate => Oxaloacetate. ATP + Pyruvate + HCO3- <=> ADP + Orthophosphate + Oxaloacetate (R00344, EC 6.4.1.1). Catalysed by pyruvate carboxylase: LK459_01610.

Compounds on the reference map, across all species
Pyruvate; Acetyl-CoA; 2-Oxoglutarate; Oxaloacetate; Succinate; Thiamin diphosphate; Phosphoenolpyruvate; Succinyl-CoA; Fumarate; (S)-Malate; Citrate; Isocitrate; cis-Aconitate; 2-(alpha-Hydroxyethyl)thiamine diphosphate; Oxalosuccinate; 3-Carboxy-1-hydroxypropyl-ThPP; Enzyme N6-(lipoyl)lysine; Enzyme N6-(dihydrolipoyl)lysine; [Dihydrolipoyllysine-residue succinyltransferase] S-succinyldihydrolipoyllysine; [Dihydrolipoyllysine-residue acetyltransferase] S-acetyldihydrolipoyllysine

This pathway is Citrate cycle (TCA cycle) - Gordonia otitidis.
KEGG pathway goi00020
Class: Metabolism > Carbohydrate metabolism

The citrate cycle (TCA cycle, Krebs cycle) is an important aerobic pathway for the final steps of the oxidation of carbohydrates and fatty acids. The cycle starts with acetyl-CoA, the activated form of acetate, derived from glycolysis and pyruvate oxidation for carbohydrates and from beta oxidation of fatty acids. The two-carbon acetyl group in acetyl-CoA is transferred to the four-carbon compound of oxaloacetate to form the six-carbon compound of citrate. In a series of reactions two carbons in citrate are oxidized to CO2 and the reaction pathway supplies NADH for use in the oxidative phosphorylation and other metabolic processes. The pathway also supplies important precursor metabolites including 2-oxoglutarate. At the end of the cycle the remaining four-carbon part is transformed back to oxaloacetate. According to the genome sequence data, many organisms seem to lack genes for the full cycle, but contain genes for specific segments.

Modules complete in this genome
- Citrate cycle, first carbon oxidation, oxaloacetate => 2-oxoglutarate (M00010)
- Citrate cycle, second carbon oxidation, 2-oxoglutarate => oxaloacetate (M00011)
- Gluconeogenesis, oxaloacetate => fructose-6P (M00003)
- Citrate cycle (TCA cycle, Krebs cycle) (M00009)
- Pyruvate oxidation, pyruvate => acetyl-CoA (M00307)
- Methylcitrate cycle (M00982)

Related pathways
- Glycolysis / Gluconeogenesis; Ascorbate and aldarate metabolism; Fatty acid biosynthesis; Fatty acid degradation; Oxidative phosphorylation; Arginine biosynthesis; Alanine, aspartate and glutamate metabolism; Valine, leucine and isoleucine degradation; Tyrosine metabolism; D-Amino acid metabolism; Glyoxylate and dicarboxylate metabolism
